# Predicted complex NAGK-ZBTB43-ZIC2
Organism: Homo sapiens
Complex Portal accession: CPX-18061

Components:
1. ZBTB43 (Zinc finger and BTB domain-containing protein 43, UniProt O43298)
2. ZIC2 (Zinc finger protein ZIC 2, UniProt O95409)
3. NAGK (N-acetyl-D-glucosamine kinase, UniProt Q9UJ70)

hu.MAP: huMAP3_07792.1
Evidence: machine learning method evidence used in automatic assertion (ECO:0008004)